MapMan bin: Protein homeostasis > proteolysis > threonine-type peptidase activities
Species: Calamus simplicifolius
Database: MapMan bin assignment (PLAZA 5.0)
Identifier: 19.4.4
Parent bin: Protein homeostasis > proteolysis
Child terms with annotated genes: Protein homeostasis > proteolysis > threonine-type peptidase activities > T3-class gamma-glutamyl transpeptidase (GGT) (6)

Protein homeostasis > proteolysis > threonine-type peptidase activities > T3-class gamma-glutamyl transpeptidase (GGT) (6):
CALSI_Maker00011904, CALSI_Maker00012270, CALSI_Maker00018424, CALSI_Maker00018427, CALSI_Maker00020699, CALSI_Maker00021296
